Pathway: Pyrimidine metabolism - Alcanivorax sp. ALC70
KEGG pathway alca00240
Organism: Alcanivorax sp. ALC70 (Prokaryotes > Bacteria > other Gammaproteobacteria > Alcanivorax)
Projected from a reference pathway through KEGG orthologs, so not all of it need apply to this organism.
Class: Metabolism > Nucleotide metabolism

Pyrimidine ribonucleotide biosynthesis, UMP => UDP/UTP,CDP/CTP (module M00052, complete in this genome):
1. UMP <=> UDP. ATP + UMP <=> ADP + UDP (R00158, EC 2.7.4.22). Catalysed by uridylate kinase: pyrH (ASALC70_00500).
2. UDP <=> UTP. ATP + UDP <=> ADP + UTP (R00156, EC 2.7.4.6). Catalysed by nucleoside-diphosphate kinase: ndk (ASALC70_03470).
3. UTP => CTP. ATP + UTP + Ammonia <=> ADP + Orthophosphate + CTP (R00571, EC 6.3.4.2). Catalysed by CTP synthase: pyrG (ASALC70_00479). Alternatively: ATP + UTP + L-Glutamine + H2O <=> ADP + Orthophosphate + CTP + L-Glutamate (R00573, EC 6.3.4.2). Catalysed by CTP synthase: pyrG.
4. CTP <=> CDP. ATP + CDP <=> ADP + CTP (R00570, EC 2.7.4.6). Catalysed by nucleoside-diphosphate kinase: ndk.

Deoxyribonucleotide biosynthesis, ADP/GDP/CDP/UDP => dATP/dGTP/dCTP/dUTP (module M00053, complete in this genome):
1. ADP => dADP. dADP + Thioredoxin disulfide + H2O <=> Thioredoxin + ADP (R02017, EC 1.17.4.1). Catalysed by ribonucleoside-diphosphate reductase alpha chain: nrdA (ASALC70_00907); ribonucleoside-diphosphate reductase beta chain: nrdB (ASALC70_00910).
2. dADP => dATP. ATP + dADP <=> ADP + dATP (R01137, EC 2.7.4.6). Catalysed by nucleoside-diphosphate kinase: ndk.
3. New starting compound: GDP => dGDP. dGDP + Thioredoxin disulfide + H2O <=> GDP + Thioredoxin (R02019, EC 1.17.4.1). Catalysed by ribonucleoside-diphosphate reductase alpha chain: nrdA; ribonucleoside-diphosphate reductase beta chain: nrdB.
4. dGDP => dGTP. ATP + dGDP <=> ADP + dGTP (R01857, EC 2.7.4.6). Catalysed by nucleoside-diphosphate kinase: ndk.
5. New starting compound: CDP => dCDP. dCDP + Thioredoxin disulfide + H2O <=> Thioredoxin + CDP (R02024, EC 1.17.4.1). Catalysed by ribonucleoside-diphosphate reductase alpha chain: nrdA; ribonucleoside-diphosphate reductase beta chain: nrdB.
6. dCDP <=> dCTP. ATP + dCDP <=> ADP + dCTP (R02326, EC 2.7.4.6). Catalysed by nucleoside-diphosphate kinase: ndk.
7. New starting compound: UDP => dUDP. dUDP + Thioredoxin disulfide + H2O <=> Thioredoxin + UDP (R02018, EC 1.17.4.1). Catalysed by ribonucleoside-diphosphate reductase alpha chain: nrdA; ribonucleoside-diphosphate reductase beta chain: nrdB.
8. dUDP <=> dUTP. ATP + dUDP <=> ADP + dUTP (R02331, EC 2.7.4.6). Catalysed by nucleoside-diphosphate kinase: ndk.

De novo pyrimidine biosynthesis, glutamine (+ PRPP) => UMP (module M00051, partly present):
1. L-Glutamine => Carbamoyl phosphate. 2 ATP + L-Glutamine + HCO3- + H2O <=> 2 ADP + Orthophosphate + L-Glutamate + Carbamoyl phosphate (R00575, EC 6.3.5.5). Catalysed by carbamoyl-phosphate synthase large subunit: carB (ASALC70_01589); carbamoyl-phosphate synthase small subunit: carA (ASALC70_01590).
2. Carbamoyl phosphate => N-Carbamoyl-L-aspartate. Carbamoyl phosphate + L-Aspartate <=> Orthophosphate + N-Carbamoyl-L-aspartate (R01397, EC 2.1.3.2). Catalysed by aspartate carbamoyltransferase catalytic subunit: pyrB (ASALC70_02308).
3. N-Carbamoyl-L-aspartate <=> (S)-Dihydroorotate. (S)-Dihydroorotate + H2O <=> N-Carbamoyl-L-aspartate (R01993, EC 3.5.2.3). Catalysed by dihydroorotase: allB (ASALC70_04236), pyrC_1 (ASALC70_00686), pyrC_2 (ASALC70_02307).
4. (S)-Dihydroorotate <=> Orotate. (S)-Dihydroorotate + Quinone <=> Orotate + Hydroquinone (R01868, EC 1.3.5.2). Catalysed by dihydroorotate dehydrogenase: pyrD (ASALC70_04046).
5. Orotate + 5-Phospho-alpha-D-ribose 1-diphosphate <=> Orotidine 5'-phosphate. Orotidine 5'-phosphate + Diphosphate <=> Orotate + 5-Phospho-alpha-D-ribose 1-diphosphate (R01870, EC 2.4.2.10). Catalysed by orotate phosphoribosyltransferase: pyrE (ASALC70_02186).
6. Orotidine 5'-phosphate => UMP. Orotidine 5'-phosphate <=> UMP + CO2 (R00965, EC 4.1.1.23). Catalysed by orotidine-5'-phosphate decarboxylase: pyrF (ASALC70_04160).

Pyrimidine deoxyribonucleotide biosynthesis, UDP => dTTP (module M00938, partly present):
1. UDP => dUDP. Reaction R02018 (nrdA, nrdB), as in step 7 of module M00053.
2. dUDP <=> dUTP. Reaction R02331 (ndk), as in step 8 of module M00053.
3. dUTP => dUMP. dUTP + H2O <=> dUMP + Diphosphate (R02100, EC 3.6.1.23). Catalysed by dUTP diphosphatase: dut (ASALC70_02179).
4. dUMP => dTMP. dUMP + 5,10-Methylenetetrahydrofolate <=> Dihydrofolate + dTMP (R02101, EC 2.1.1.45). Catalysed by thymidylate synthase: thyA (ASALC70_02828).
5. dTMP => dTDP. Reaction R02094. No gene is listed for this step.
6. dTDP <=> dTTP. ATP + dTDP <=> ADP + dTTP (R02093, EC 2.7.4.6). Catalysed by nucleoside-diphosphate kinase: ndk.

Further reactions:
Uracil => UMP. UMP + Diphosphate <=> Uracil + 5-Phospho-alpha-D-ribose 1-diphosphate (R00966, EC 2.4.2.9). Catalysed by uracil phosphoribosyltransferase: upp (ASALC70_03305); pyrimidine operon attenuation protein / uracil phosphoribosyltransferase: pyrR (ASALC70_02309).
UMP => Uridine. UMP + H2O <=> Uridine + Orthophosphate (R00963, EC 3.1.3.5). Catalysed by 5'-nucleotidase: ASALC70_00046; 5'/3'-nucleotidase: surE (ASALC70_03973); 5'-nucleotidase / UDP-sugar diphosphatase: ASALC70_03044, yfkN (ASALC70_00914).
UMP => Uracil. UMP + H2O <=> Uracil + D-Ribose 5-phosphate (R12955, EC 3.2.2.10). Catalysed by pyrimidine/purine-5'-nucleotide nucleosidase: ygdH (ASALC70_00984).
dUMP => Deoxyuridine. dUMP + H2O <=> Deoxyuridine + Orthophosphate (R02102, EC 3.1.3.5). Catalysed by 5'-nucleotidase: ASALC70_00046; 5'/3'-nucleotidase: surE; 5'-nucleotidase / UDP-sugar diphosphatase: ASALC70_03044, yfkN.
dTMP => Thymidine. dTMP + H2O <=> Thymidine + Orthophosphate (R01569, EC 3.1.3.5). Catalysed by 5'-nucleotidase: ASALC70_00046; 5'/3'-nucleotidase: surE; 5'-nucleotidase / UDP-sugar diphosphatase: ASALC70_03044, yfkN.
dTMP => Thymine. dTMP + H2O <=> Thymine + 2-Deoxy-D-ribose 1-phosphate (R12956, EC 3.2.2.10). Catalysed by pyrimidine/purine-5'-nucleotide nucleosidase: ygdH.
dTTP => dTMP. dTTP + H2O <=> dTMP + Diphosphate (R11323, EC 3.6.1.9, 3.6.1.-). Catalysed by nucleoside triphosphate diphosphatase: mazG_2 (ASALC70_03833); nucleoside triphosphate pyrophosphatase: yhdE (ASALC70_01237).
UTP => UMP. UTP + H2O <=> UMP + Diphosphate (R00662, EC 3.6.1.9, 3.6.1.-). Catalysed by nucleoside triphosphate diphosphatase: mazG_2; nucleoside triphosphate pyrophosphatase: yhdE.
UTP => dUTP. UTP + Formate <=> dUTP + CO2 + H2O (R11635, EC 1.1.98.6). Catalysed by ribonucleoside-triphosphate reductase (formate): nrdD (ASALC70_03176).
CTP => CMP. CTP + H2O <=> CMP + Diphosphate (R00515, EC 3.6.1.9, 3.6.1.-). Catalysed by nucleoside triphosphate diphosphatase: mazG_2; nucleoside triphosphate pyrophosphatase: yhdE.
CMP => Cytosine. CMP + H2O <=> Cytosine + D-Ribose 5-phosphate (R00510, EC 3.2.2.10). Catalysed by pyrimidine/purine-5'-nucleotide nucleosidase: ygdH.
Cytosine => Uracil. Cytosine + H2O <=> Uracil + Ammonia (R00974, EC 3.5.4.1). Catalysed by cytosine/creatinine deaminase: tadA_1 (ASALC70_02028).
CMP => Cytidine. CMP + H2O <=> Cytidine + Orthophosphate (R00511, EC 3.1.3.5). Catalysed by 5'-nucleotidase: ASALC70_00046; 5'/3'-nucleotidase: surE; 5'-nucleotidase / UDP-sugar diphosphatase: ASALC70_03044, yfkN.
CMP <=> CDP. ATP + CMP <=> ADP + CDP (R00512, EC 2.7.4.25). Catalysed by CMP/dCMP kinase: cmk (ASALC70_04155).
dCMP => Deoxycytidine. dCMP + H2O <=> Deoxycytidine + Orthophosphate (R01664, EC 3.1.3.5). Catalysed by 5'-nucleotidase: ASALC70_00046; 5'/3'-nucleotidase: surE; 5'-nucleotidase / UDP-sugar diphosphatase: ASALC70_03044, yfkN.
dCMP <=> dCDP. ATP + dCMP <=> ADP + dCDP (R01665, EC 2.7.4.25). Catalysed by CMP/dCMP kinase: cmk.
2'-Deoxy-5-hydroxymethylcytidine-5'-diphosphate => 2'-Deoxy-5-hydroxymethylcytidine-5'-triphosphate. 2'-Deoxy-5-hydroxymethylcytidine-5'-diphosphate + ATP <=> 2'-Deoxy-5-hydroxymethylcytidine-5'-triphosphate + ADP (R00139, EC 2.7.4.6). Catalysed by nucleoside-diphosphate kinase: ndk.
dCTP => dUTP. dCTP + H2O <=> dUTP + Ammonia (R02325, EC 3.5.4.13). Catalysed by dCTP deaminase: dcd (ASALC70_00448).
CTP => dCTP. CTP + Formate <=> dCTP + CO2 + H2O (R11636, EC 1.1.98.6). Catalysed by ribonucleoside-triphosphate reductase (formate): nrdD.
5-Methylcytosine => Thymine. 5-Methylcytosine + H2O <=> Thymine + Ammonia (R01411, EC 3.5.4.1). Catalysed by cytosine/creatinine deaminase: tadA_1.
3'-UMP => Uridine. 3'-UMP + H2O <=> Uridine + Orthophosphate (R01877, EC 3.1.3.6). Catalysed by 5'/3'-nucleotidase: surE.
3'-CMP => Cytidine. 3'-CMP + H2O <=> Cytidine + Orthophosphate (R02370, EC 3.1.3.6). Catalysed by 5'/3'-nucleotidase: surE.

Modules complete in this genome:
Pyrimidine ribonucleotide biosynthesis, UMP => UDP/UTP,CDP/CTP (M00052)
Deoxyribonucleotide biosynthesis, ADP/GDP/CDP/UDP => dATP/dGTP/dCTP/dUTP (M00053)
